Lipoprotein biosynthesis (N-acyl transfer) in Aliidiomarina taiwanensis

Class: Protein modification. Proteins placed by automatic annotation (unreviewed entries).

Member: apolipoprotein N-acyltransferase (EC 2.3.1.269). Genes: lnt (CWE15_01470, A0A432X955)
  N-terminal S-1,2-diacyl-sn-glyceryl-L-cysteinyl-[lipoprotein] + a glycerophospholipid = N-acyl-S-1,2-diacyl-sn-glyceryl-L-cysteinyl-[lipoprotein] + a 2-acyl-sn-glycero-3-phospholipid + H(+) [RHEA:48228]
